EMBL GEMs Meiothermus ruber DSM 1279: Amino Acid Metabolism
Organism: Meiothermus ruber DSM 1279
6 reactions and 7 genes.
The model file names no subsystems; reactions are grouped by the subsystem or pathway that their identifiers have in BiGG, VMH, KEGG or MetaCyc, so a group may be only a fragment of its pathway.

- L-Alanine + H2O + Nicotinamide adenine dinucleotide -> H+ + Nicotinamide adenine dinucleotide - reduced + Ammonium + Pyruvate in the cytosol. L-alanine dehydrogenase (EC 1.4.1.1), encoded by WP_013014993.1.
- 2-Oxoglutarate + L-Glutamine + 2 H+ + Ferredoxin (reduced form 4:2) -> 2 L-Glutamate + Ferredoxin (oxidized form 4:2) in the cytosol. Glutamate synthase (Ferredoxin), encoded by WP_013014064.1.
- N2-Acetyl-L-ornithine + L-Glutamate <-> N-Acetyl-L-glutamate + Ornithine in the cytosol. Ornithine transacetylase (EC 2.3.1.35), encoded by WP_013012905.1 or WP_013013855.1.
- ATP + Coenzyme A + 4-Hydroxyphenylacetate -> AMP + Diphosphate + 4 Hydroxyphenylacetyl CoA C29H42N7O18P3S in the cytosol. Phenylacetate-CoA ligase (hydroxyphenylacetate) (EC 6.2.1.-), encoded by WP_015586559.1.
- ATP + Coenzyme A + Indole 3 acetate -> AMP + Diphosphate + S-2-(indol-3-yl)acetyl-CoA in the cytosol. Phenylacetate-CoA ligase (indoleacetate), encoded by WP_015586559.1.
- Glyceraldehyde 3-phosphate + L-Glutamine + Alpha-D-Ribose 5-phosphate -> L-Glutamate + H+ + 3 H2O + Phosphate + Pyridoxal 5'-phosphate in the cytosol. Pyridoxal-5-phosphate synthase, encoded by WP_013013809.1 and WP_013013811.1.

Genes: WP_013014993.1, WP_013014064.1, WP_013012905.1, WP_013013855.1, WP_015586559.1, WP_013013809.1, WP_013013811.1